# Klebsiella quasipneumoniae KPC142

Carbohydrate-active enzymes of this genome, by CAZy family (locus or protein name [GenBank protein]).
Taxonomy ID: 1463165
Lineage: cellular organisms; Bacteria; Pseudomonadati; Pseudomonadota; Gammaproteobacteria; Enterobacterales; Enterobacteriaceae; Klebsiella; Klebsiella pneumoniae complex
Glycoside Hydrolases (GH) in 65 proteins; GlycosylTransferases (GT) in 42 proteins; Polysaccharide Lyases (PL) in 1 proteins; Carbohydrate Esterases (CE) in 5 proteins; Carbohydrate-Binding Modules (CBM) in 12 proteins

GH1
  KPC142_03422 (BglA) [AVR36162.1]
  KPC142_03170 (HypE) [AVR36410.1]
  KPC142_05048 (BglA) [AVR38539.1]
  KPC142_02825 [AVR37533.1]
  KPC142_04216 [AVR36648.1]
  KPC142_05371 (GmuD) [AVR36248.1]
  KPC142_03153 (AscB) [AVR36427.1]
  KPC142_00366 (CasB) [AVR36888.1]
GH2
  KPC142_02467 [AVR38076.1]
  KPC142_01337 [AVR35982.1]
  KPC142_02245 (LacZ) [AVR37860.1]
  KPC142_04779 (Lacz2) [AVR40212.1]
GH3
  KPC142_04743 [AVR36521.1]
  KPC142_05228 (NagZ) [AVR38289.1]
  KPC142_00358 (BglX) [AVR36896.1]
GH4
  KPC142_04596 (AglB) [AVR35404.1]
  KPC142_02162 (AglB) [AVR37781.1]
  KPC142_04098 (PagL) [AVR35472.1]
  KPC142_02551 (ChbF) [AVR38158.1]
  KPC142_04324 (MelA) [AVR39767.1]
GH5+CBM35
  KPC142_03171 [AVR36409.1]
GH8
  KPC142_05447 [AVR35609.1]
  KPC142_03950 [AVR35617.1]
GH13
  KPC142_04002 (MalS) [AVR35567.1]
  KPC142_02697 [AVR37656.1]
  KPC142_01712 (AmyA) [AVR37085.1]
  KPC142_03874 (TreC) [AVR39569.1]
GH18
  KPC142_01849 (Chia1) [AVR38191.1]
GH19
  KPC142_01758 [AVR37044.1]
GH23
  KPC142_05386 (MltC) [AVR36094.1]
  KPC142_04268 (YfhD) [AVR36595.1]
  KPC142_05176 (EmtA) [AVR37201.1]
  KPC142_02023 (SlT) [AVR39375.1]
  KPC142_04380 [AVR39823.1]
GH23+CBM50+CBM50
  KPC142_05096 (MltD) [AVR39158.1]
GH31
  KPC142_00199 [AVR38534.1]
  KPC142_04100 [AVR35470.1]
GH32
  KPC142_03347 [AVR36237.1]
  KPC142_00984 (ScrB) [AVR38865.1]
GH33
  KPC142_02222 [AVR37837.1]
GH36
  KPC142_04494 (RafA) [AVR40043.1]
GH37
  KPC142_03938 (TreF) [AVR35629.1]
  KPC142_01589 (TreA) [AVR37205.1]
GH42
  KPC142_00886 [AVR38959.1]
  KPC142_03840 [AVR39603.1]
GH43
  KPC142_02136 [AVR39266.1]
GH43+CBM91
  KPC142_03931 (XynB) [AVR39512.1]
GH53
  KPC142_00885 (GanB) [AVR38960.1]
GH63
  KPC142_01342 [AVR35977.1]
GH77
  KPC142_00595 (MalQ) [AVR35709.1]
GH78
  KPC142_05307 [AVR37609.1]
GH102
  KPC142_05364 (MltA) [AVR36317.1]
GH103
  KPC142_05352 (MltB) [AVR36449.1]
GH105
  KPC142_01685 [AVR37112.1]
GH127
  KPC142_04007 [AVR35562.1]
GH186
  KPC142_01991 (MdoG) [AVR38329.1]
  KPC142_05316 (MdoD) [AVR37550.1]
GHnc
  KPC142_04001 [AVR35568.1]
  KPC142_03717 [AVR39722.1]
  KPC142_01959 [AVR38298.1]
GT2
  KPC142_04046 (WaaE) [AVR35524.1]
  KPC142_00652 (ArnC) [AVR35653.1]
  KPC142_01990 (MdoH) [AVR38328.1]
  KPC142_03952 (BcsA) [AVR35615.1]
  KPC142_02461 [AVR38070.1]
  KPC142_05703 [AVR36960.1]
  KPC142_04044 [AVR35526.1]
  KPC142_03962 [AVR35605.1]
  KPC142_05458 [AVR35539.1]
  KPC142_04314 [AVR39758.1]
GT4
  KPC142_04042 (RfaG) [AVR35528.1]
  KPC142_01827 [AVR36978.1]
  KPC142_01826 [AVR36979.1]
  KPC142_05696 [AVR36958.1]
  KPC142_04043 [AVR35527.1]
  KPC142_05414 (WcaI) [AVR36964.1]
GT4+GT4
  KPC142_01828 [AVR36977.1]
GT5
  KPC142_00603 (GlgA) [AVR35701.1]
GT9
  KPC142_04036 [AVR35534.1]
  KPC142_04035 (RfaF) [AVR35535.1]
  KPC142_04041 (RfaQ) [AVR35529.1]
  KPC142_01879 [AVR38221.1]
  KPC142_04039 [AVR35531.1]
GT19
  KPC142_03662 (LpxB) [AVR39183.1]
GT20
  KPC142_01688 (OtsA) [AVR37109.1]
GT26
  KPC142_04668 (WecG) [AVR39959.1]
GT28
  KPC142_02116 (MurG) [AVR39286.1]
GT30
  KPC142_04045 (WaaA) [AVR35525.1]
GT35
  KPC142_00055 [AVR38392.1]
  KPC142_00602 (GlgP) [AVR35702.1]
  KPC142_00596 (MalP) [AVR35708.1]
GT51
  KPC142_04239 (PbpC) [AVR36625.1]
  KPC142_05078 (MrcA) [AVR35728.1]
  KPC142_01454 [AVR35868.1]
  KPC142_03631 (MrcB) [AVR39214.1]
GT56
  KPC142_04670 (WecF) [AVR39961.1]
GT73
  KPC142_04037 [AVR35533.1]
GT83
  KPC142_00649 (ArnT) [AVR35656.1]
GT119
  KPC142_02115 (FtsW) [AVR39287.1]
  KPC142_01152 (MrdB) [AVR38702.1]
GT120
  KPC142_04669 (WzyE) [AVR39960.1]
GT121
  KPC142_05657 [AVR35532.1]
PL22
  KPC142_03352 [AVR36232.1]
CE4
  KPC142_02647 [AVR37705.1]
CE4+GH153
  KPC142_04313 (PgaB) [AVR39757.1]
CE8
  KPC142_00264 [AVR38595.1]
CE9
  KPC142_01177 (NagA) [AVR38677.1]
CE11
  KPC142_05248 (LpxC) [AVR39280.1]
CBM34+GH13
  KPC142_00795 (MalZ) [AVR39047.1]
CBM41+CBM48+GH13
  KPC142_05403 (PulA) [AVR39217.1]
CBM48+GH13
  KPC142_00605 (GlgX) [AVR35699.1]
  KPC142_00606 (GlgB) [AVR35698.1]
CBM50
  KPC142_02590 [AVR37758.1]
  KPC142_03200 (NlpD) [AVR36380.1]
  KPC142_03408 (YgeR) [AVR36176.1]
  KPC142_05188 [AVR37130.1]